MapMan bin: RNA processing > RNA 5'-end capping > CBP80-CBP20 mRNA Cap-Binding complex (CBC)
Species: Citrus clementina
Database: MapMan bin assignment (PLAZA 5.0)
Identifier: 16.1.3
Parent bin: RNA processing > RNA 5'-end capping
Child terms with annotated genes: RNA processing > RNA 5'-end capping > CBP80-CBP20 mRNA Cap-Binding complex (CBC) > component CBP80 (1); RNA processing > RNA 5'-end capping > CBP80-CBP20 mRNA Cap-Binding complex (CBC) > component CBP20 (1)

RNA processing > RNA 5'-end capping > CBP80-CBP20 mRNA Cap-Binding complex (CBC) > component CBP80 (1):
- LOC18053147 (nuclear cap-binding protein subunit 1)

RNA processing > RNA 5'-end capping > CBP80-CBP20 mRNA Cap-Binding complex (CBC) > component CBP20 (1):
- LOC18053421 (nuclear cap-binding protein subunit 2)
